Organism: Lactuca sativa

Inferred computationally, by protein orthology, from the curated rice pathway; names of forms and residue numbers follow that pathway's proteins.

Steps (the source gives no order):

(1) Phosphorylation of FD1
Inputs: FD1:CIPK3
Outputs: Phosphorylated FD1:CIPK3
Compartment: nucleoplasm
Catalysed by: gene-LSAT_2X38080, protein serine/threonine kinase activity (EC 2.7.11.-)
Where:
  FD1:CIPK3 = complex of gene-LSAT_2X38080, Ghost homologue of FD1
  Phosphorylated FD1:CIPK3 = complex of gene-LSAT_2X38080, Ghost homologue of Phosphorylated FD1 at S192

(2) Translocation of Hd3a:14-3-3 tetramer
Inputs: Hd3a:GF14C heterotetramer [cytosol]
Outputs: Hd3a:14-3-3 tetramer [nucleoplasm]
Where:
  Hd3a:GF14C heterotetramer = complex of 2 gene-LSAT_4X153040, 2 Ghost homologue of Hd3a
  Hd3a:14-3-3 tetramer = complex of 2 Ghost homologue of Hd3a, 2 gene-LSAT_4X153040

(3) Translocation of RFT1:14-3-3 tetramer
Inputs: RFT1:14-3-3 tetramer [cytosol]
Outputs: RFT1:14-3-3 tetramer [nucleoplasm]
Where:
  RFT1:14-3-3 tetramer = complex of 2 gene-LSAT_4X153040, 2 Ghost homologue of RFT1

Genes (2): gene-LSAT_2X38080, gene-LSAT_4X153040

Name of the pathway: Transition from vegetative to reproductive shoot apical meristem
Plant Reactome R-LSA-8934257; GO: inflorescence development (GO:0010229)

Parent pathway: Inflorescence development